guanosine ribonucleotides de novo biosynthesis in Schizocladia ischiensis
Subsystem of phaeogem Schizocladia ischiensis, a genome-scale metabolic model of Schizocladia ischiensis. It holds 4 reactions and 34 genes.

1. ATP:nucleoside-diphosphate phosphatransferase (GDPKIN-RXN)
   ATP + GDP -> ADP + GTP  (cytosol)
   Genes: (S_ischiensis_contig103_1789_1) or (S_ischiensis_contig48_13858_1) or (S_ischiensis_contig18_4821_1) or (S_ischiensis_contig18_4647_1) or (S_ischiensis_contig12_2608_1) or (S_ischiensis_contig1_611_1) or (S_ischiensis_contig42_12869_1 and S_ischiensis_contig42_12868_1) or (S_ischiensis_contig7_18047_1 and S_ischiensis_contig27_8382_1) or (S_ischiensis_contig6_16772_1) or (S_ischiensis_contig49_13897_1) or (S_ischiensis_contig23_7179_1 and S_ischiensis_contig12_2608_1) or (S_ischiensis_contig6_16773_1) or (S_ischiensis_contig72_18603_1) or (S_ischiensis_contig23_7179_1) or (S_ischiensis_contig10_1638_1) or (S_ischiensis_contig79_19194_1) or (S_ischiensis_contig25_7961_1) or (S_ischiensis_contig46_13496_1) or (S_ischiensis_contig42_12869_1 and S_ischiensis_contig42_12870_1 and S_ischiensis_contig42_12868_1) or (S_ischiensis_contig18_4642_1) or (S_ischiensis_contig9_20524_1)

2. IMP:NAD+ oxidoreductase (IMP-DEHYDROG-RXN)
   IMP + H2O + NAD+ <-> XMP + NADH + H+  (cytosol)
   Genes: (S_ischiensis_contig54_15238_1) or (S_ischiensis_contig56_15616_1) or (S_ischiensis_contig46_13383_1) or (S_ischiensis_contig56_15490_1)

3. Xanthosine-5'-phosphate:L-glutamine amido-ligase (AMP-forming) (GMP-SYN-GLUT-RXN)
   XMP + H2O + L-glutamine + ATP -> 2 H+ + L-glutamate + GMP + diphosphate + AMP  (cytosol)
   Genes: (S_ischiensis_contig5_14367_1) or (S_ischiensis_contig13_3117_1) or (S_ischiensis_contig54_15308_1) or (S_ischiensis_contig1_120_1)

4. ATP:(d)GMP phosphotransferase (GUANYL-KIN-RXN)
   ATP + GMP <-> ADP + GDP  (cytosol)
   Genes: (S_ischiensis_contig73_18627_1) or (S_ischiensis_contig37_11275_1) or (S_ischiensis_contig60_16890_1 and S_ischiensis_contig60_16889_1)